Threonine Biosynthesis (PW411044)

Organism: [Clostridium] citroniae WAL-17108
Category: Metabolic
Propagated by homology from PW000817

Description
The biosynthesis of threonine starts with oxalacetic acid interacting with an L-glutamic acid through an aspartate aminotransferase resulting in a oxoglutaric acid and an L-aspartic acid. The latter compound is then phosphorylated by an ATP driven Aspartate kinase resulting in an a release of an ADP and an L-aspartyl-4-phosphate. L-aspartyl-4-phosphate then interacts with a hydrogen ion through an NADPH driven aspartate semialdehyde dehydrogenase resulting in the release of a phosphate, an NADP and a L-aspartate-semialdehyde. The latter compound interacts with a hydrogen ion through a NADPH driven aspartate kinase / homoserine dehydrogenase resulting in the release of an NADP and a L-homoserine. L-homoserine is phosphorylated through an ATP driven homoserine kinase resulting in the release of an ADP, a hydrogen ion and a O-phosphohomoserine. O-phosphohomoserine then interacts with a water molecule and threonine synthase resulting in the release of a phosphate and an L-threonine.

Proteins
Serine hydroxymethyltransferase; Aminotransferase; Aspartokinase; Xanthine dehydrogenase; 4-diphosphocytidyl-2-C-methyl-D-erythritol kinase; Reductase; Threonine synthase

Genes in the diagram
glyA, dapL, HMPREF9469_03347, HMPREF9469_04951, HMPREF9469_04189, ispE, HMPREF9469_03637, HMPREF9469_04060, HMPREF9469_04386

Compounds and other labels in the diagram
a [protein]-(L-serine/L-threonine) ; a [protein]-(L-serine/L-threonine) phosphate; Acetyl-CoA; Adenosine diphosphate; Adenosine triphosphate; Aminomalonic acid; Calcium; Coenzyme A; Glycine; Hydrogen Ion; L-2-Amino-3-oxobutanoic acid; L-Aspartate-semialdehyde; L-Aspartic acid; L-Aspartyl-4-phosphate; L-Glutamic acid; L-Homoserine; L-Threonine; NAD; NADH; NAD  H+; NADP; NADPH; O-Phosphohomoserine; Oxalacetic acid; Oxoglutaric acid; Phosphate; Protein; Pyridoxal 5'-phosphate; Sodium; Water; Zinc (II) ion

Reactions among these elements
1. O-Phosphohomoserine + Water => Phosphate + L-Threonine; catalyst: threonine synthase